Organism: Mus musculus
Source: Rat Genome Database disease ontology annotations
Evidence codes: ISO sequence orthology

Genes annotated directly (37):
- Ace (angiotensin I converting enzyme): susceptibility, ISO PMID:22876137
- Adipoq (adiponectin, C1Q and collagen domain containing): ISO PMID:21122270
- Ano6 (anoctamin 6): ISO from CTD PMID:22138694 | severity, ISO PMID:23308121
- Antxr2 (anthrax toxin receptor 2): ISO from CTD PMID:20062062
- Aspn (asporin): susceptibility, ISO PMID:20144272
- Card9 (caspase recruitment domain family, member 9): ISO from CTD PMID:21743469
- Crp (C-reactive protein, pentraxin-related): ISO PMID:6605119 | disease progression, ISO PMID:22422197
- Cyp1a1 (cytochrome P450, family 1, subfamily a, polypeptide 1): ISO PMID:12880680
- Erap1 (endoplasmic reticulum aminopeptidase 1): ISO from CTD PMID:17952073
- Fcgr4 (Fc receptor, IgG, low affinity IV): severity, ISO PMID:8453794
- H2-Aa (histocompatibility 2, class II antigen A, alpha): severity, ISO PMID:19565552
- H2-Ab1 (histocompatibility 2, class II antigen A, beta 1): severity, ISO PMID:19565552
- H2-Eb1 (histocompatibility 2, class II antigen E beta): severity, ISO PMID:19565552
- H2-M2 (histocompatibility 2, M region locus 2): ISO from CTD PMID:21743469 | susceptibility, ISO PMID:8733445
- H2-Q4 (histocompatibility 2, Q region locus 4): susceptibility, ISO PMID:8733445
- Igfbp3 (insulin-like growth factor binding protein 3): ISO PMID:9851264
- Il12b (interleukin 12b): ISO from CTD PMID:21743469
- Il17a (interleukin 17A): treatment, ISO PMID:24035250
- Il1r2 (interleukin 1 receptor, type II): ISO from CTD PMID:20062062
- Il23r (interleukin 23 receptor): ISO from CTD PMID:17952073; ISO PMID:19522770
- Il6 (interleukin 6): ISO PMID:26339141
- Irak1 (interleukin-1 receptor-associated kinase 1): susceptibility, ISO PMID:20500689
- Jak2 (Janus kinase 2): susceptibility, ISO PMID:20627814
- Kdm5a (lysine demethylase 5A): susceptibility, ISO PMID:24069348
- Mthfr (methylenetetrahydrofolate reductase): susceptibility, ISO PMID:25060515
- Pgf (placental growth factor): ISO PMID:21873332
- Psmb9 (proteasome (prosome, macropain) subunit, beta type 9 (large multifunctional peptidase 2)): ISO PMID:22034108
- Ptger4 (prostaglandin E receptor 4 (subtype EP4)): ISO from CTD PMID:21743469; ISO PMID:21743469
- Runx3 (runt related transcription factor 3): ISO from CTD PMID:21743469
- Tap1 (transporter 1, ATP-binding cassette, sub-family B (MDR/TAP)): ISO PMID:19480848
- Tap2 (transporter 2, ATP-binding cassette, sub-family B (MDR/TAP)): ISO PMID:19480848
- Tbkbp1 (TBK1 binding protein 1): ISO from CTD PMID:21743469
- Thbd (thrombomodulin): ISO PMID:21556780
- Tlr4 (toll-like receptor 4): ISO PMID:20952467
- Tlr5 (toll-like receptor 5): ISO PMID:20952467
- Tnfrsf1b (tumor necrosis factor receptor superfamily, member 1b): ISO PMID:21317434
- Vip (vasoactive intestinal polypeptide): ISO PMID:20340024

Shown not to apply (2):
- H2-M2 : no association, ISO PMID:21927904
- Il23r : no association, ISO PMID:19877036

Disease: ankylosing spondylitis
An arthritis that results in inflammation in the joints of the spine and pelvis. The disease has symptom pain, has symptom stiffness in the spine, has symptom stiffness in the neck, has symptom stiffness in the hips, has symptom stiffness in the jaw and has symptom stiffness in the rib cage.
Identifier: DOID:7147
Synonyms: ankylosing spondylarthritides; ankylosing spondylarthritis; ankylosing spondyloarthritides; ankylosing spondyloarthritis; Bechterew's disease; Bechterew Disease
Parent terms: is a autoimmune disease of musculoskeletal system; is a ankylosis; is a primary immunodeficiency disease; is a spondylitis; is a arthritis
Child terms with annotated genes: ankylosing spondylitis 1 (1)
